Organism: Ananas comosus
Source: MapMan bin assignment (PLAZA 5.0)

Genes assigned to this bin (1):
- LOC109719901 (centromere/kinetochore protein zw10 homolog)

MapMan bin: Vesicle trafficking > Golgi-ER retrograde trafficking > vesicle tethering > DSL1 tethering complex > component MIP1
Identifier: 22.2.3.2.2
Parent bin: Vesicle trafficking > Golgi-ER retrograde trafficking > vesicle tethering > DSL1 tethering complex
